3-deoxy-D-manno-octulosonate biosynthesis in Methylomusa anaerophila

Class: Carbohydrate biosynthesis. Proteins placed by automatic annotation (unreviewed entries).

Sub-pathway: 3-deoxy-D-manno-octulosonate from D-ribulose 5-phosphate
Step 2 of 3: 3-deoxy-8-phosphooctulonate synthase (EC 2.5.1.55). Genes: kdsA (MAMMFC1_02258, A0A348AKH6)
  D-arabinose 5-phosphate + phosphoenolpyruvate + H2O = 3-deoxy-alpha-D-manno-2-octulosonate-8-phosphate + phosphate [RHEA:14053]
